Organism: Longimicrobium terrae. Proteins placed by automatic annotation (unreviewed entries).

Member: trehalose-phosphatase (EC 3.1.3.12). Genes: HNQ61_001325 (A0A841GVH2)
  alpha,alpha-trehalose 6-phosphate + H2O = alpha,alpha-trehalose + phosphate [RHEA:23420]
Other members. Genes: HNQ61_002533 (A0A841GYQ0)

Pathway: trehalose biosynthesis (glycan biosynthesis) in Longimicrobium terrae.
